L-arabinose degradation via L-ribulose in Runella rosea

Class: Carbohydrate degradation. Proteins placed by automatic annotation (unreviewed entries).

Sub-pathway: D-xylulose 5-phosphate from L-arabinose (bacterial route)
Step 1 of 3: L-arabinose isomerase (EC 5.3.1.4). Genes: araA (DR864_08860, A0A344TGR7)
  beta-L-arabinopyranose = L-ribulose [RHEA:14821]
Step 2 of 3: ribulokinase (EC 2.7.1.16). Genes: araB (DR864_08865, A0A344TGR8)
  D-ribulose + ATP = D-ribulose 5-phosphate + ADP + H(+) [RHEA:17601]
  L-ribulose + ATP = L-ribulose 5-phosphate + ADP + H(+) [RHEA:22072]
